Tricarboxylic acid cycle in Spirosoma rhododendri

Class: Carbohydrate metabolism. Proteins placed by automatic annotation (unreviewed entries).

Sub-pathway: (S)-malate from fumarate
Step 1 of 1: fumarate hydratase (EC 4.2.1.2). Genes: fumC (HH216_13705, A0A7L5DP57)
  (S)-malate = fumarate + H2O [RHEA:12460]

Sub-pathway: oxaloacetate from (S)-malate (quinone route)
Step 1 of 1: malate dehydrogenase (quinone) (EC 1.1.5.4). Genes: mqo (HH216_13745, A0A7L5DS19)
  (S)-malate + a quinone = a quinol + oxaloacetate [RHEA:46012]

Sub-pathway: isocitrate from oxaloacetate
Step 1 of 2: citrate synthase (unknown stereospecificity) (EC 2.3.3.16); citrate (Si)-synthase (EC 2.3.3.1). Genes: HH216_03735 (A0A7L5DH44)
  oxaloacetate + acetyl-CoA + H2O = citrate + CoA + H(+) [RHEA:16845]
Step 2 of 2: aconitate hydratase (EC 4.2.1.3). Genes: HH216_12390 (A0A7L5DKY8)
  citrate = D-threo-isocitrate [RHEA:10336]

Sub-pathway: succinate from succinyl-CoA (ligase route)
Step 1 of 1: succinate--CoA ligase (ADP-forming) (EC 6.2.1.5); succinate--CoA ligase (GDP-forming) (EC 6.2.1.4). Genes: sucC (HH216_19915, A0A7L5DPW0), sucD (HH216_24245, A0A7L5DSS6)
  succinate + ATP + CoA = succinyl-CoA + ADP + phosphate [RHEA:17661]
  GTP + succinate + CoA = succinyl-CoA + GDP + phosphate [RHEA:22120]
